A KEGG organism pathway
Organism: Hetaerina americana (American ruby spot damselfly) (Eukaryotes > Animals > Insects > other Insecta)
Projected from a reference pathway through KEGG orthologs, so not all of it need apply to this organism.

[Genes]
Roc1a (139698174): (RefSeq) RING-box protein 1A [K03868; EC 2.3.2.32]
Cul4 (139687663): (RefSeq) cullin-4A [K10609]
pic (139698649): (RefSeq) DNA damage-binding protein 1 [K10610]
139692100: DNA damage-binding protein 2-like [K10140]
Xpc (139698053): (RefSeq) DNA repair protein complementing XP-C cells [K10838]
Rad23 (139697384): (RefSeq) UV excision repair protein RAD23 homolog [K10839]
139695603: DNA excision repair protein ERCC-8-like [K10570]
139690839: DNA excision repair protein ERCC-6-like [K10841]
139700442: UV-stimulated scaffold protein A-like [K23720]
Polr2A (139696937): (RefSeq) DNA-directed RNA polymerase II subunit RPB1 [K03006; EC 2.7.7.6]
Polr2B (139688249): (RefSeq) DNA-directed RNA polymerase II subunit RPB2 [K03010; EC 2.7.7.6]
Polr2C (139693496): (RefSeq) DNA-directed RNA polymerase II subunit RPB3 [K03011]
Polr2D (139696514): (RefSeq) DNA-directed RNA polymerase II subunit Rpb4 [K03012]
Polr2E (139690369): (RefSeq) DNA-directed RNA polymerases I, II, and III subunit RPABC1 isoform X1 [K03013]
139686899: DNA-directed RNA polymerases I, II, and III subunit RPABC2-like [K03014]
Polr2F (139701061): (RefSeq) DNA-directed RNA polymerases I, II, and III subunit RPABC2 [K03014]
Polr2G (139686317): (RefSeq) DNA-directed RNA polymerase II subunit RPB7 [K03015]
Polr2H (139699096): (RefSeq) DNA-directed RNA polymerases I, II, and III subunit RPABC3 isoform X1 [K03016]
Polr2I (139687854): (RefSeq) DNA-directed RNA polymerase II subunit RPB9 [K03017]
Polr2L (139692044): (RefSeq) DNA-directed RNA polymerases I, II, and III subunit RPABC5 [K03007]
Polr2K (139687835): (RefSeq) DNA-directed RNA polymerases I, II, and III subunit RPABC4 [K03009]
Polr2J (139692110): (RefSeq) DNA-directed RNA polymerase II subunit RPB11 [K03008]
Polr2M (139698665): (RefSeq) DNA-directed RNA polymerase II subunit GRINL1A isoform X1 [K21987]
Cdk7 (139698734): (RefSeq) cyclin-dependent kinase 7 isoform X1 [K02202; EC 2.7.11.22, 2.7.11.23]
Mat1 (139687860): (RefSeq) CDK-activating kinase assembly factor MAT1 [K10842]
CycH (139685697): (RefSeq) cyclin-H [K06634]
hay (139692340): (RefSeq) general transcription and DNA repair factor IIH helicase/translocase subunit XPB [K10843; EC 5.6.2.4]
Xpd (139698732): (RefSeq) general transcription and DNA repair factor IIH helicase subunit XPD [K10844; EC 5.6.2.3]
Tfb5 (139698730): (RefSeq) general transcription factor IIH subunit 5 [K10845]
Tfb1 (139697613): (RefSeq) general transcription factor IIH subunit 1 [K03141]
Ssl1 (139692129): (RefSeq) general transcription factor IIH subunit 2 isoform X1 [K03142]
Tfb4 (139687673): (RefSeq) general transcription factor IIH subunit 3 isoform X1 [K03143]
mrn (139686429): (RefSeq) general transcription factor IIH subunit 4 [K03144]
mus201 (139698929): (RefSeq) DNA excision repair protein ERCC-5 [K10846]
Xpac (139685820): (RefSeq) DNA repair protein complementing XP-A cells homolog [K10847]
RPA1 (139693975): (RefSeq) replication protein [K07466]
RPA2 (139687791): (RefSeq) replication protein [K10739]
mei-9 (139694985): (RefSeq) DNA repair endonuclease XPF [K10848; EC 3.1.-.-]
Ercc1 (139701053): (RefSeq) DNA excision repair protein ERCC-1 isoform X1 [K10849]
PolD1 (139697557): (RefSeq) DNA polymerase delta catalytic subunit [K02327; EC 2.7.7.7]
PolD2 (139693876): (RefSeq) DNA polymerase delta subunit 2 [K02328]
139688267: DNA polymerase delta subunit 3-like [K03504]
139688246: DNA polymerase delta subunit 4-like [K03505]
PolE1 (139699027): (RefSeq) DNA polymerase epsilon catalytic subunit 1 [K02324; EC 2.7.7.7]
PolE2 (139698852): (RefSeq) DNA polymerase epsilon subunit 2 [K02325; EC 2.7.7.7]
Chrac-14 (139689493): (RefSeq) DNA polymerase epsilon subunit 3 [K02326; EC 2.7.7.7]
139690683: DNA polymerase epsilon subunit 4-like [K03506; EC 2.7.7.7]
PCNA (139686824): (RefSeq) proliferating cell nuclear antigen [K04802]
Gnf1 (139696687): (RefSeq) replication factor [K10754]

This pathway is Nucleotide excision repair - Hetaerina americana (American ruby spot damselfly).
KEGG pathway hamr03420
Class: Genetic Information Processing > Replication and repair
